Propanoate degradation in Ferroplasma acidarmanus Fer1

Class: Organic acid metabolism. Proteins placed by automatic annotation (unreviewed entries).

Member: methylisocitrate lyase (EC 4.1.3.30). Genes: FACI_IFERC00001G0206 (S0AMF1)
  (2S,3R)-3-hydroxybutane-1,2,3-tricarboxylate = pyruvate + succinate [RHEA:16809]
